Ribosome 30S subunit in Alicyclobacillus acidocaldarius sub acidocaldarius Tc-4-1

Genome GCF_000219875.1 (Bacilli); 21 of 21 orthologous groups present.

- RpsA, Ribosomal protein S1 (COG0539): TC41_RS07390 (WP_041695173.1, 385 aa)
- RpsB, Ribosomal protein S2 (COG0052): TC41_RS06265 (WP_008336545.1, 233 aa)
- RpsC, Ribosomal protein S3 (COG0092): TC41_RS14055 (WP_014465729.1, 226 aa)
- RpsD, Ribosomal protein S4 or related protein (COG0522): TC41_RS13950 (WP_012811918.1, 208 aa)
- RpsE, Ribosomal protein S5 (COG0098): TC41_RS14000 (WP_014465721.1, 163 aa)
- RpsF, Ribosomal protein S6 (COG0360): TC41_RS15205 (WP_012812133.1, 95 aa)
- RpsG, Ribosomal protein S7 (COG0049): TC41_RS14105 (WP_041695513.1, 156 aa)
- RpsH, Ribosomal protein S8 (COG0096): TC41_RS14015 (WP_014465724.1, 131 aa)
- RpsI, Ribosomal protein S9 (COG0103): TC41_RS13925 (WP_014465709.1, 130 aa)
- RpsJ, Ribosomal protein S10 (COG0051): TC41_RS14090 (WP_008339792.1, 102 aa)
- RpsK, Ribosomal protein S11 (COG0100): TC41_RS13955 (WP_008339734.1, 138 aa)
- RpsL, Ribosomal protein S12 (COG0048): TC41_RS14110 (WP_008339808.1, 137 aa)
- RpsM, Ribosomal protein S13 (COG0099): TC41_RS13960 (WP_012811919.1, 122 aa)
- RpsN, Ribosomal protein S14 (COG0199): TC41_RS14020 (WP_008339767.1, 61 aa)
- RpsO, Ribosomal protein S15P/S13E (COG0184): TC41_RS06370 (WP_196794714.1, 89 aa)
- RpsP, Ribosomal protein S16 (COG0228): TC41_RS05915 (WP_012810708.1, 91 aa)
- RpsQ, Ribosomal protein S17 (COG0186): TC41_RS14040 (WP_008339774.1, 89 aa)
- RpsR, Ribosomal protein S18 (COG0238): TC41_RS15195 (WP_012812131.1, 76 aa)
- RpsS, Ribosomal protein S19 (COG0185): TC41_RS14065 (WP_008339784.1, 93 aa)
- RpsT, Ribosomal protein S20 (COG0268): TC41_RS09750 (WP_014464873.1, 95 aa)
- RpsU, Ribosomal protein S21 (COG0828): TC41_RS09670 (WP_008337132.1, 60 aa)
